XMP biosynthesis via de novo pathway in Flavobacterium aquariorum

Class: Purine metabolism. Proteins placed by automatic annotation (unreviewed entries).

Sub-pathway: XMP from IMP
Step 1 of 1: IMP dehydrogenase (EC 1.1.1.205). Genes: guaB (DOS84_13470, A0A2W7UHP8)
  IMP + NAD(+) + H2O = XMP + NADH + H(+) [RHEA:11708]
